EMBL GEMs Xanthomonas fragariae: Citric Acid Cycle
Organism: Xanthomonas fragariae
10 reactions and 12 genes.
The model file names no subsystems; reactions are grouped by the subsystem or pathway that their identifiers have in BiGG, VMH, KEGG or MetaCyc, so a group may be only a fragment of its pathway.

reaction | equation | compartment | EC | gene rule | PMID
Oxoglutarate dehydrogenase (dihydrolipoamide S-succinyltransferase) | CoA + S Succinyldihydrolipoamide → Succinyl-CoA + Dihydrolipoamide | cytosol | 2.3.1.61 | sucB | -
Succinyl-CoA synthetase (ADP-forming) | ATP + CoA + Succinate ⇌ ADP + Phosphate + Succinyl-CoA | cytosol | 6.2.1.5 | sucD and sucC | -
Fumarase | Fumarate + H2O ⇌ L-Malate | cytosol | 4.2.1.2 | PD885_RS08575 or PD885_RS13100 | -
Malate dehydrogenase | L-Malate + NAD+ ⇌ H+ + NADH + Oxaloacetate | cytosol | 1.1.1.37 | PD885_RS17675 | -
Citrate synthase | Acetyl-CoA + H2O + Oxaloacetate → Citrate + CoA + H+ | cytosol | 2.3.3.3 | PD885_RS16225 | -
Aconitase | Citrate ⇌ Isocitrate | cytosol | 4.2.1.3 | acnA or PD885_RS09970 | -
Aconitase (half-reaction B, Isocitrate hydro-lyase) | Cis-Aconitate + H2O ⇌ Isocitrate | cytosol | 4.2.1.3 | acnA or PD885_RS09970 | -
Isocitrate dehydrogenase (NADP) | Isocitrate + NADP+ ⇌ 2-Oxoglutarate + CO2 + NADPH | cytosol | 1.1.1.42 | PD885_RS00270 | -
2-Oxogluterate dehydrogenase | 2-Oxoglutarate + CoA + NAD+ → CO2 + NADH + Succinyl-CoA | cytosol | 2.3.1.61 | (lpdA and sucB and PD885_RS08555) or (sucB and PD885_RS08555 and lpdA) | -
Aconitase (half-reaction A, Citrate hydro-lyase) | Citrate ⇌ Cis-Aconitate + H2O | cytosol | 4.2.1.3 | acnA or PD885_RS09970 | -